One subsystem of Path2Models BMID000000140329, a genome-scale metabolic model of Listeria welshimeri serovar 6b (strain ATCC 35897 / DSM 20650 / SLCC5334): 4 reactions and 10 genes.
The model assigns no subsystems; reactions are grouped by the KEGG pathway of their KEGG reaction, so a group may be only a fragment of its pathway. Arrows are two-way because the pipeline did not curate directions.

reaction | equation | compartment | EC | gene rule | PMID
D-alanine:D-alanine ligase (ADP-forming) | H(+) + D-alanyl-D-alanine + ADP + phosphate <=> 2 D-alanine zwitterion + ATP | intracellular | 6.3.2.4 | lwe0848 or MetaCyc_GI5X_865_MONOMER | -
D-Alanine:2-oxoglutarate aminotransferase | pyruvate + D-glutamate <=> D-alanine zwitterion + 2-oxoglutarate | intracellular | 2.6.1.21 | lwe1635 or MetaCyc_GI5X_1657_MONOMER | -
alanine racemase | D-alanine zwitterion <=> L-alanine zwitterion | intracellular | 5.1.1.1 | lwe0868 or MetaCyc_GI5X_885_MONOMER | -
D-Alanine:poly(ribitol phosphate) ligase (AMP-forming) | H(+) + diphosphate(3-) + AMP + O-D-alanyl-poly(ribitol phosphate) <=> D-alanine zwitterion + poly(ribitol phosphate) + ATP | intracellular | 6.1.1.13 | lwe0954 or lwe0956 or MetaCyc_GI5X_975_MONOMER or MetaCyc_GI5X_977_MONOMER | -

Genes: lwe0848, MetaCyc_GI5X_865_MONOMER, lwe1635, MetaCyc_GI5X_1657_MONOMER, lwe0868, MetaCyc_GI5X_885_MONOMER, lwe0954, lwe0956, MetaCyc_GI5X_975_MONOMER, MetaCyc_GI5X_977_MONOMER

Subsystem: D-Alanine metabolism